Pathway: Peroxisome - Microlunatus phosphovorus
KEGG pathway mph04146
Organism: Microlunatus phosphovorus (Prokaryotes > Bacteria > Actinomycetota > Microlunatus)
Genes are placed on KEGG's reference pathway by orthology. The organism may not use every step.
Class: Cellular Processes > Transport and catabolism

Peroxisomes are essential organelles that play a key role in redox signalling and lipid homeostasis. They contribute to many crucial metabolic processes such as fatty acid oxidation, biosynthesis of ether lipids and free radical detoxification. The biogenesis of peroxisomes starts with the early peroxins PEX3, PEX16 and PEX19 and proceeds via several steps. The import of membrane proteins into peroxisomes needs PEX19 for recognition, targeting and insertion via docking at PEX3. Matrix proteins in the cytosol are recognized by peroxisomal targeting signals (PTS) and transported to the docking complex at the peroxisomal membrane. Peroxisomes' deficiencies lead to severe and often fatal inherited peroxisomal disorders (PD). PDs are usually classified in two groups. The first group is disorders of peroxisome biogenesis which include Zellweger syndrome, and the second group is single peroxisomal enzyme deficiencies.

## Genes
icd (MLP_12720): NADP(+)-dependent isocitrate dehydrogenase [K00031; EC 1.1.1.42]
MLP_16240: phytanoyl-CoA dioxygenase family protein [K00477; EC 1.14.11.18]
MLP_01180: putative FAD-linked oxidase [K00803; EC 2.5.1.26]
MLP_10570: putative long-chain fatty-acid--CoA ligase [K01897; EC 6.2.1.3]
MLP_29380: hypothetical protein [K01897; EC 6.2.1.3]
fadD (MLP_37040): long-chain fatty-acid--CoA ligase [K01897; EC 6.2.1.3]
MLP_48040: putative fatty-acid--CoA ligase [K01897; EC 6.2.1.3]
MLP_48880: putative fatty-acid--CoA ligase [K01897; EC 6.2.1.3]
nudC (MLP_31810): putative NADH pyrophosphatase [K03426; EC 3.6.1.22]
sodA (MLP_11820): superoxide dismutase [K04564; EC 1.15.1.1]
MLP_28450: hypothetical protein [K13356; EC 1.2.1.84]
